Organism: Brasilonema sennae CENA114, genome GCF_006968745.1 (Cyanobacteriota); 10 of 12 orthologous groups of one pathway present.

- ModA, ABC-type molybdate transport system, periplasmic component (COG0725): DP114_RS18870 (WP_171976838.1, 323 aa), DP114_RS21440 (WP_171977082.1, 273 aa), DP114_RS28830 (WP_169268226.1, 299 aa)
- ModB, ABC-type molybdate transport system, permease component (COG4149): DP114_RS05075 (WP_169267247.1, 601 aa)
- MoaA, GTP 3',8-cyclase MoaA (COG2896; EC 4.1.99.22): DP114_RS04530 (WP_171975549.1, 329 aa)
- MoaC, Molybdenum cofactor biosynthesis enzyme MoaC (COG0315; EC 4.6.1.17): DP114_RS09635 (WP_171975974.1, 168 aa)
- MoaE, Molybdopterin synthase catalytic subunit MoaE (COG0314; EC 2.8.1.12): DP114_RS26825 (WP_171977570.1, 163 aa)
- MoaD, Molybdopterin synthase sulfur carrier subunit MoaD (COG1977; EC 2.8.1.12): DP114_RS24500 (WP_169265935.1, 91 aa), DP114_RS24545 (WP_169265931.1, 84 aa)
- MobA, Molybdopterin-guanine dinucleotide biosynthesis protein A (COG0746; EC 2.7.7.77): DP114_RS04370 (WP_171975538.1, 203 aa)
- ThiF, Molybdopterin biosynthesis adenylyltransferase (COG0476; EC 2.7.7.80): DP114_RS04675 (WP_171975566.1, 338 aa), DP114_RS11050 (WP_171976091.1, 266 aa), DP114_RS27175 (WP_171977603.1, 390 aa)
- MoeA, Molybdopterin Mo-transferase (COG0303; EC 2.10.1.1): DP114_RS03370 (WP_171975456.1, 439 aa)
- MoaB, Molybdopterin adenylyltransferase MoaB/MogA (COG0521; EC 2.7.7.75): DP114_RS07520 (WP_169268607.1, 172 aa)
Not found in this genome: ModC (COG4148), MobB (COG1763)

Pathway or system: Molybdopterin biosynthesis.
